Organism: Utricularia gibba
Source: MapMan bin assignment (PLAZA 5.0)

Genes assigned to this bin (4):
unitig_0.g822, unitig_0.g2086, unitig_578.g16387, unitig_747.g21530

MapMan bin: Lipid metabolism > lipid trafficking > endoplasmic reticulum-plasma membrane lipid transfer > endoplasmic reticulum-plasma membrane tethering protein (SYTa/b/c)
Identifier: 5.8.1.2
Parent bin: Lipid metabolism > lipid trafficking > endoplasmic reticulum-plasma membrane lipid transfer
